KRT82: predicted functional interactions
Reactome functional interaction network. Organism: Homo sapiens.

- KRT82 has a predicted functional interaction (classifier score) with EPPK1 (0.91), KRT77 (0.89).